# PLEKHG6
Organism: Homo sapiens
Evidence: text mining, prediction, high-throughput screens or automatic expansion of pathway diagrams; not curated as such by hand
Identifier: Q3KR16
Protein name: Pleckstrin homology domain-containing family G member 6

Text-mined or predicted regulation:
1. HIF1A (Hypoxia-inducible factor 1-alpha) regulates transcription of PLEKHG6 [PAZAR, DoRothEA confidence D; PMID 21447827]
2. Transcription factors without a cited paper, each regulates transcription of PLEKHG6: CEBPA [ARACNe-GTEx, PAZAR, DoRothEA confidence D]; CTCF, FOS, GATA2, GATA3, STAT1, TFAP2C [PAZAR, DoRothEA confidence D]; ESR1 [HOCOMOCO, PAZAR, DoRothEA confidence C]; FOXA1 [JASPAR, PAZAR, DoRothEA confidence C]; HNF4A [ARACNe-GTEx, ENCODE-proximal, HOCOMOCO, PAZAR, DoRothEA confidence B]; PAX6, PRDM14 [ReMap, DoRothEA confidence D]